Pathway: Degradation of flavonoids - Draconibacterium halophilum
KEGG pathway drc00946
Organism: Draconibacterium halophilum (Prokaryotes > Bacteria > Bacteroidota > Draconibacterium)
The steps and any description are KEGG's general ones. This genome's genes are matched to them by orthology.
Only part of this genome's gene assignments is listed here.
Class: Metabolism > Biosynthesis of other secondary metabolites

Reactions
  Daidzin => Daidzein. Daidzin + H2O <=> Daidzein + beta-D-Glucose (R13051, EC 3.2.1.21). Catalysed by beta-glucosidase: G0Q07_01970, G0Q07_10205, G0Q07_11585.
  Genistin => Genistein. Genistin + H2O <=> Genistein + beta-D-Glucose (R13052, EC 3.2.1.21). Catalysed by beta-glucosidase: G0Q07_01970, G0Q07_10205, G0Q07_11585.
  Isoquercitrin => Quercetin. Isoquercitrin + H2O <=> Quercetin + beta-D-Glucose (R13065, EC 3.2.1.21). Catalysed by beta-glucosidase: G0Q07_01970, G0Q07_10205, G0Q07_11585.
  Naringenin 7-O-beta-D-glucoside => Naringenin. Naringenin 7-O-beta-D-glucoside + H2O <=> Naringenin + beta-D-Glucose (R13081, EC 3.2.1.21). Catalysed by beta-glucosidase: G0Q07_01970, G0Q07_10205, G0Q07_11585.
